Steroid hormone biosynthesis - Tympanuchus pallidicinctus (lesser prairie-chicken)
KEGG pathway tpai00140
Organism: Tympanuchus pallidicinctus (lesser prairie-chicken) (Eukaryotes > Animals > Birds > Galliformes)
The steps and any description are KEGG's general ones. This genome's genes are matched to them by orthology.
Class: Metabolism > Lipid metabolism

Steroid hormone biosynthesis, cholesterol => pregnenolone => progesterone (module M00107, complete in this genome)
1) Cholesterol => 20alpha-Hydroxycholesterol. Cholesterol + Oxygen + 2 H+ + 2 Reduced adrenal ferredoxin <=> 20alpha-Hydroxycholesterol + H2O + 2 Oxidized adrenal ferredoxin (R01454, EC 1.14.15.6). Catalysed by cholesterol monooxygenase (side-chain-cleaving): 128075179.
2) 20alpha-Hydroxycholesterol => 20alpha,22beta-Dihydroxycholesterol. 20alpha-Hydroxycholesterol + Oxygen + 2 Reduced adrenal ferredoxin + 2 H+ <=> 20alpha,22beta-Dihydroxycholesterol + H2O + 2 Oxidized adrenal ferredoxin (R04854, EC 1.14.15.6). Catalysed by cholesterol monooxygenase (side-chain-cleaving): 128075179.
3) From the substrate of step 1: Cholesterol => 22(R)-Hydroxycholesterol. Cholesterol + Oxygen + 2 Reduced adrenal ferredoxin + 2 H+ <=> 22(R)-Hydroxycholesterol + H2O + 2 Oxidized adrenal ferredoxin (R02723, EC 1.14.15.6). Catalysed by cholesterol monooxygenase (side-chain-cleaving): 128075179.
4) 22(R)-Hydroxycholesterol => 20alpha,22beta-Dihydroxycholesterol. 22(R)-Hydroxycholesterol + Oxygen + 2 Reduced adrenal ferredoxin + 2 H+ <=> 20alpha,22beta-Dihydroxycholesterol + H2O + 2 Oxidized adrenal ferredoxin (R04855, EC 1.14.15.6). Catalysed by cholesterol monooxygenase (side-chain-cleaving): 128075179.
5) 20alpha,22beta-Dihydroxycholesterol => Pregnenolone. 20alpha,22beta-Dihydroxycholesterol + Oxygen + 2 Reduced adrenal ferredoxin + 2 H+ <=> 4-Methylpentanal + Pregnenolone + 2 H2O + 2 Oxidized adrenal ferredoxin (R03933, EC 1.14.15.6). Catalysed by cholesterol monooxygenase (side-chain-cleaving): 128075179.
6) Pregnenolone <=> Progesterone. Pregnenolone + NAD+ <=> Progesterone + NADH + H+ (R02216, EC 1.1.1.145, 5.3.3.1). Catalysed by 3beta-hydroxy-Delta5-steroid dehydrogenase / steroid Delta-isomerase: 128076148, 128090414.

C19-Steroid hormone biosynthesis, pregnenolone => testosterone => dihydrotestosterone (module M00976, complete in this genome)
1) Pregnenolone => 17alpha-Hydroxypregnenolone. Pregnenolone + [Reduced NADPH---hemoprotein reductase] + Oxygen <=> 17alpha-Hydroxypregnenolone + [Oxidized NADPH---hemoprotein reductase] + H2O (R03783, EC 1.14.14.19). Catalysed by steroid 17alpha-monooxygenase / 17alpha-hydroxyprogesterone deacetylase: 128077760.
2) 17alpha-Hydroxypregnenolone => Dehydroepiandrosterone. 17alpha-Hydroxypregnenolone + [Reduced NADPH---hemoprotein reductase] + Oxygen <=> Dehydroepiandrosterone + Acetate + [Oxidized NADPH---hemoprotein reductase] + H2O (R08517, EC 1.14.14.32). Catalysed by steroid 17alpha-monooxygenase / 17alpha-hydroxyprogesterone deacetylase: 128077760.
3) Dehydroepiandrosterone => Androstenedione. Dehydroepiandrosterone + NAD+ <=> Androstenedione + NADH + H+ (R01837, EC 1.1.1.145, 5.3.3.1). Catalysed by 3beta-hydroxy-Delta5-steroid dehydrogenase / steroid Delta-isomerase: 128076148, 128090414.
4) Androstenedione <=> Testosterone. Testosterone + NAD+ <=> Androstenedione + NADH + H+ (R01836, EC 1.1.1.239). Catalysed by 17beta-estradiol 17-dehydrogenase / 3alpha(17beta)-hydroxysteroid dehydrogenase (NAD+): HSD17B2 (128082058). Alternatively: Testosterone + NADP+ <=> Androstenedione + NADPH + H+ (R01838, EC 1.1.1.64). Catalysed by testosterone 17beta-dehydrogenase (NADP+): HSD17B3 (128089611).
5) Testosterone => Dihydrotestosterone. Dihydrotestosterone + NADP+ <=> Testosterone + NADPH + H+ (R02497, EC 1.3.1.22). Catalysed by 3-oxo-5-alpha-steroid 4-dehydrogenase 1: SRD5A1 (128090846); 3-oxo-5-alpha-steroid 4-dehydrogenase 2: SRD5A2 (128076072); 3-oxo-5-alpha-steroid 4-dehydrogenase 3 / polyprenol reductase: SRD5A3 (128080385).

C21-Steroid hormone biosynthesis, progesterone => cortisol/cortisone (module M00109, partly present)
1) Progesterone => 17alpha-Hydroxyprogesterone. Progesterone + [Reduced NADPH---hemoprotein reductase] + Oxygen <=> 17alpha-Hydroxyprogesterone + [Oxidized NADPH---hemoprotein reductase] + H2O (R02211, EC 1.14.14.19). Catalysed by steroid 17alpha-monooxygenase / 17alpha-hydroxyprogesterone deacetylase: 128077760.
2) 17alpha-Hydroxyprogesterone => 11-Deoxycortisol. 17alpha-Hydroxyprogesterone + [Reduced NADPH---hemoprotein reductase] + Oxygen <=> 11-Deoxycortisol + [Oxidized NADPH---hemoprotein reductase] + H2O (R03326, EC 1.14.14.16). Catalysed by steroid 21-monooxygenase: 128074275.
3) 11-Deoxycortisol => Cortisol. Reaction R02843. No gene is listed for this step.
4) Cortisol => Cortisone. Cortisol + NAD+ <=> Cortisone + NADH + H+ (R02834, EC 1.1.1.-). Catalysed by corticosteroid 11-beta-dehydrogenase isozyme 2: HSD11B2 (128081798). Alternatively: Cortisol + NADP+ <=> Cortisone + NADPH + H+ (R02836, EC 1.1.1.146). Catalysed by corticosteroid 11-beta-dehydrogenase isozyme 1: 128088033, 128088034, HSD11B1L (128090420).

C19-Steroid hormone biosynthesis (androgen backdoor pathway), pregnenolone => androsterone => dihydrotestosterone (module M00977, partly present)
1) Pregnenolone => 17alpha-Hydroxypregnenolone. Reaction R03783 (128077760), as in step 1 of module M00976.
2) 17alpha-Hydroxypregnenolone <=> 17alpha-Hydroxyprogesterone. 17alpha-Hydroxypregnenolone + NAD+ <=> 17alpha-Hydroxyprogesterone + NADH + H+ (R03327, EC 1.1.1.145, 5.3.3.1). Catalysed by 3beta-hydroxy-Delta5-steroid dehydrogenase / steroid Delta-isomerase: 128076148, 128090414.
3) 17alpha-Hydroxyprogesterone => 5alpha-Pregnan-17alpha-ol-3,20-dione. 5alpha-Pregnan-17alpha-ol-3,20-dione + NADP+ <=> 17alpha-Hydroxyprogesterone + NADPH + H+ (R13215, EC 1.3.1.22). Catalysed by 3-oxo-5-alpha-steroid 4-dehydrogenase 1: SRD5A1.
4) 5alpha-Pregnan-17alpha-ol-3,20-dione => 5alpha-Pregnane-3alpha,17alpha-diol-20-one. Reaction R13216 or R13217. No gene is listed for this step.
5) 5alpha-Pregnane-3alpha,17alpha-diol-20-one => Androsterone. 5alpha-Pregnane-3alpha,17alpha-diol-20-one + [Reduced NADPH---hemoprotein reductase] + Oxygen <=> Androsterone + Acetate + [Oxidized NADPH---hemoprotein reductase] + H2O (R13218, EC 1.14.14.32). Catalysed by steroid 17alpha-monooxygenase / 17alpha-hydroxyprogesterone deacetylase: 128077760.
6) Androsterone => Androstan-3alpha,17beta-diol. Androsterone + NADPH + H+ <=> Androstan-3alpha,17beta-diol + NADP+ (R13219, EC 1.1.1.64). Catalysed by testosterone 17beta-dehydrogenase (NADP+): HSD17B3.
7) Androstan-3alpha,17beta-diol => Dihydrotestosterone. Reaction R04330 or R08963. No gene is listed for this step.

Further reactions
Progesterone => 11-Deoxycorticosterone. Progesterone + [Reduced NADPH---hemoprotein reductase] + Oxygen <=> 11-Deoxycorticosterone + [Oxidized NADPH---hemoprotein reductase] + H2O (R02213, EC 1.14.14.16). Catalysed by steroid 21-monooxygenase: 128074275.
Pregnenolone => 21-Hydroxypregnenolone. Pregnenolone + [Reduced NADPH---hemoprotein reductase] + Oxygen <=> 21-Hydroxypregnenolone + [Oxidized NADPH---hemoprotein reductase] + H2O (R03784, EC 1.14.14.16). Catalysed by steroid 21-monooxygenase: 128074275.
21-Hydroxypregnenolone => 11-Deoxycorticosterone. 21-Hydroxypregnenolone + NAD+ <=> 11-Deoxycorticosterone + NADH + H+ (R04163, EC 1.1.1.145, 5.3.3.1). Catalysed by 3beta-hydroxy-Delta5-steroid dehydrogenase / steroid Delta-isomerase: 128076148, 128090414.
11-Deoxycorticosterone => 5alpha-Dihydrodeoxycorticosterone. 11-Deoxycorticosterone + NADPH + H+ <=> 5alpha-Dihydrodeoxycorticosterone + NADP+ (R08954, EC 1.3.1.22). Catalysed by 3-oxo-5-alpha-steroid 4-dehydrogenase 1: SRD5A1; 3-oxo-5-alpha-steroid 4-dehydrogenase 2: SRD5A2; 3-oxo-5-alpha-steroid 4-dehydrogenase 3 / polyprenol reductase: SRD5A3.
Pregnenolone => 3beta-Hydroxypregn-5-en-20-one sulfate. Pregnenolone + Sulfate <=> 3beta-Hydroxypregn-5-en-20-one sulfate + H2O (R08942, EC 3.1.6.2). Catalysed by steryl-sulfatase: STS (128092154).
Pregnenolone => 7alpha-Hydroxypregnenolone. Pregnenolone + NADPH + H+ + Oxygen <=> 7alpha-Hydroxypregnenolone + NADP+ + H2O (R08943, EC 1.14.14.29). Catalysed by 25/26-hydroxycholesterol 7alpha-hydroxylase: 128090793.
Pregnenolone => 3beta-Hydroxypregn-5-en-20-one sulfate. Pregnenolone + 3'-Phosphoadenylyl sulfate <=> 3beta-Hydroxypregn-5-en-20-one sulfate + Adenosine 3',5'-bisphosphate (R08978, EC 2.8.2.2). Catalysed by alcohol sulfotransferase: 128091801.
17alpha-Hydroxypregnenolone => 17alpha,21-Dihydroxypregnenolone. 17alpha-Hydroxypregnenolone + [Reduced NADPH---hemoprotein reductase] + Oxygen <=> 17alpha,21-Dihydroxypregnenolone + [Oxidized NADPH---hemoprotein reductase] + H2O (R04675, EC 1.14.14.16). Catalysed by steroid 21-monooxygenase: 128074275.
17alpha,21-Dihydroxypregnenolone => 11-Deoxycortisol. 11-Deoxycortisol + H+ + NADH <=> 17alpha,21-Dihydroxypregnenolone + NAD+ (R04849, EC 1.1.1.145, 5.3.3.1). Catalysed by 3beta-hydroxy-Delta5-steroid dehydrogenase / steroid Delta-isomerase: 128076148, 128090414.
11beta,17alpha,21-Trihydroxypregnenolone => Cortisol. Cortisol + H+ + NADH <=> 11beta,17alpha,21-Trihydroxypregnenolone + NAD+ (R02840, EC 1.1.1.145, 5.3.3.1). Catalysed by 3beta-hydroxy-Delta5-steroid dehydrogenase / steroid Delta-isomerase: 128076148, 128090414.
Cortisol => Dihydrocortisol. Dihydrocortisol + NADP+ <=> Cortisol + NADPH + H+ (R02841, EC 1.3.1.3). Catalysed by 3-oxo-5-beta-steroid 4-dehydrogenase: AKR1D1 (128073328).
11beta-Hydroxyandrost-4-ene-3,17-dione => Adrenosterone. 11beta-Hydroxyandrost-4-ene-3,17-dione + NADP+ <=> Adrenosterone + NADPH + H+ (R04758, EC 1.1.1.146). Catalysed by corticosteroid 11-beta-dehydrogenase isozyme 1: 128088033, 128088034, HSD11B1L.
21-Deoxycortisol => Cortisol. 21-Deoxycortisol + [Reduced NADPH---hemoprotein reductase] + Oxygen <=> Cortisol + [Oxidized NADPH---hemoprotein reductase] + H2O (R02838, EC 1.14.14.16). Catalysed by steroid 21-monooxygenase: 128074275.
21-Deoxycortisol => 11beta-Hydroxyandrost-4-ene-3,17-dione. 21-Deoxycortisol + [Reduced NADPH---hemoprotein reductase] + Oxygen <=> 11beta-Hydroxyandrost-4-ene-3,17-dione + Acetate + [Oxidized NADPH---hemoprotein reductase] + H2O (R13460, EC 1.14.14.32). Catalysed by steroid 17alpha-monooxygenase / 17alpha-hydroxyprogesterone deacetylase: 128077760.
17alpha-Hydroxyprogesterone => Androstenedione. 17alpha-Hydroxyprogesterone + [Reduced NADPH---hemoprotein reductase] + Oxygen <=> Androstenedione + Acetate + [Oxidized NADPH---hemoprotein reductase] + H2O (R08518, EC 1.14.14.32). Catalysed by steroid 17alpha-monooxygenase / 17alpha-hydroxyprogesterone deacetylase: 128077760.
Androstenedione => 5beta-Androstane-3,17-dione. 5beta-Androstane-3,17-dione + NADP+ <=> H+ + NADPH + Androstenedione (R01835, EC 1.3.1.3). Catalysed by 3-oxo-5-beta-steroid 4-dehydrogenase: AKR1D1.
Androstenedione => 5alpha-Androstane-3,17-dione. 5alpha-Androstane-3,17-dione + NADP+ <=> Androstenedione + NADPH + H+ (R10242, EC 1.3.1.22). Catalysed by 3-oxo-5-alpha-steroid 4-dehydrogenase 1: SRD5A1; 3-oxo-5-alpha-steroid 4-dehydrogenase 2: SRD5A2; 3-oxo-5-alpha-steroid 4-dehydrogenase 3 / polyprenol reductase: SRD5A3.
Cholesterol => Cholesterol sulfate. Cholesterol + Sulfate <=> Cholesterol sulfate + H2O (R08941, EC 3.1.6.2). Catalysed by steryl-sulfatase: STS.
Cholesterol => Cholesterol sulfate. Cholesterol + 3'-Phosphoadenylyl sulfate <=> Cholesterol sulfate + Adenosine 3',5'-bisphosphate (R08977, EC 2.8.2.2). Catalysed by alcohol sulfotransferase: 128091801.
20alpha-Hydroxycholesterol => 17alpha,20alpha-Dihydroxycholesterol. 20alpha-Hydroxycholesterol + [Reduced NADPH---hemoprotein reductase] + Oxygen <=> 17alpha,20alpha-Dihydroxycholesterol + [Oxidized NADPH---hemoprotein reductase] + H2O (R04853, EC 1.14.14.19). Catalysed by steroid 17alpha-monooxygenase / 17alpha-hydroxyprogesterone deacetylase: 128077760.
17alpha,20alpha-Dihydroxycholesterol => 4-Methylpentanal + 17alpha-Hydroxypregnenolone. 17alpha,20alpha-Dihydroxycholesterol + 2 Oxygen + 4 H+ + 4 Reduced adrenal ferredoxin <=> 17alpha-Hydroxypregnenolone + 4-Methylpentanal + 3 H2O + 4 Oxidized adrenal ferredoxin (R04676, EC 1.14.15.6). Catalysed by cholesterol monooxygenase (side-chain-cleaving): 128075179.
Progesterone => 5alpha-Pregnane-3,20-dione. 5alpha-Pregnane-3,20-dione + NADP+ <=> Progesterone + NADPH + H+ (R02208, EC 1.3.1.22). Catalysed by 3-oxo-5-alpha-steroid 4-dehydrogenase 1: SRD5A1; 3-oxo-5-alpha-steroid 4-dehydrogenase 2: SRD5A2; 3-oxo-5-alpha-steroid 4-dehydrogenase 3 / polyprenol reductase: SRD5A3.
Allopregnanolone => 5alpha-Pregnane-3alpha,17alpha-diol-20-one. Allopregnanolone + [Reduced NADPH---hemoprotein reductase] + Oxygen <=> 5alpha-Pregnane-3alpha,17alpha-diol-20-one + [Oxidized NADPH---hemoprotein reductase] + H2O (R13213, EC 1.14.14.19). Catalysed by steroid 17alpha-monooxygenase / 17alpha-hydroxyprogesterone deacetylase: 128077760.
5alpha-Pregnane-3,20-dione => 5alpha-Pregnan-17alpha-ol-3,20-dione. 5alpha-Pregnane-3,20-dione + [Reduced NADPH---hemoprotein reductase] + Oxygen <=> 5alpha-Pregnan-17alpha-ol-3,20-dione + [Oxidized NADPH---hemoprotein reductase] + H2O (R13212, EC 1.14.14.19). Catalysed by steroid 17alpha-monooxygenase / 17alpha-hydroxyprogesterone deacetylase: 128077760.
Progesterone <=> 5beta-Pregnane-3,20-dione. 5beta-Pregnane-3,20-dione + Acceptor <=> Progesterone + Reduced acceptor (R02215, EC 1.3.99.6). Catalysed by 3-oxo-5-beta-steroid 4-dehydrogenase: AKR1D1.
11beta-Hydroxyprogesterone => Corticosterone. 11beta-Hydroxyprogesterone + [Reduced NADPH---hemoprotein reductase] + Oxygen <=> Corticosterone + [Oxidized NADPH---hemoprotein reductase] + H2O (R03849, EC 1.14.14.16). Catalysed by steroid 21-monooxygenase: 128074275.
Corticosterone => 11-Dehydrocorticosterone. Corticosterone + NAD+ <=> 11-Dehydrocorticosterone + NADH + H+ (R03847, EC 1.1.1.-). Catalysed by corticosteroid 11-beta-dehydrogenase isozyme 2: HSD11B2.
Corticosterone => 11-Dehydrocorticosterone. Corticosterone + NADP+ <=> 11-Dehydrocorticosterone + NADPH + H+ (R03848, EC 1.1.1.146). Catalysed by corticosteroid 11-beta-dehydrogenase isozyme 1: 128088033, 128088034, HSD11B1L.
11beta-Hydroxyprogesterone => 21-Deoxycortisol. 21-Deoxycortisol + [Oxidized NADPH---hemoprotein reductase] + H2O <=> 11beta-Hydroxyprogesterone + [Reduced NADPH---hemoprotein reductase] + Oxygen (R04852, EC 1.14.14.19). Catalysed by steroid 17alpha-monooxygenase / 17alpha-hydroxyprogesterone deacetylase: 128077760.
Progesterone => 5beta-Pregnane-3,20-dione. Progesterone + NADPH + H+ <=> 5beta-Pregnane-3,20-dione + NADP+ (R02219, EC 1.3.1.3). Catalysed by 3-oxo-5-beta-steroid 4-dehydrogenase: AKR1D1.
Dehydroepiandrosterone => Dehydroepiandrosterone sulfate. 3'-Phosphoadenylyl sulfate + Dehydroepiandrosterone <=> Adenosine 3',5'-bisphosphate + Dehydroepiandrosterone sulfate (R03405, EC 2.8.2.2). Catalysed by alcohol sulfotransferase: 128091801.
Dehydroepiandrosterone sulfate => Dehydroepiandrosterone. Dehydroepiandrosterone sulfate + H2O <=> Dehydroepiandrosterone + Sulfate (R03404, EC 3.1.6.2). Catalysed by steryl-sulfatase: STS.
Androstenediol => Testosterone. Testosterone + H+ + NADH <=> Androstenediol + NAD+ (R02499, EC 1.1.1.145, 5.3.3.1). Catalysed by 3beta-hydroxy-Delta5-steroid dehydrogenase / steroid Delta-isomerase: 128076148, 128090414.
Testosterone => 5beta-Dihydrotestosterone. 5beta-Dihydrotestosterone + NADP+ <=> Testosterone + NADPH + H+ (R02498, EC 1.3.1.3). Catalysed by 3-oxo-5-beta-steroid 4-dehydrogenase: AKR1D1.
Dehydroepiandrosterone <=> 16alpha-Hydroxydehydroepiandrosterone. Dehydroepiandrosterone + H+ + Oxygen + NADPH <=> 16alpha-Hydroxydehydroepiandrosterone + NADP+ + H2O (R03408, EC 1.14.14.1). Catalysed by cytochrome P450 family 2 subfamily C: 128077571.
16alpha-Hydroxydehydroepiandrosterone => 16alpha-Hydroxyandrost-4-ene-3,17-dione. 16alpha-Hydroxyandrost-4-ene-3,17-dione + H+ + NADH <=> 16alpha-Hydroxydehydroepiandrosterone + NAD+ (R04678, EC 1.1.1.145, 5.3.3.1). Catalysed by 3beta-hydroxy-Delta5-steroid dehydrogenase / steroid Delta-isomerase: 128076148, 128090414.
Dehydroepiandrosterone => 7alpha-Hydroxydehydroepiandrosterone. Dehydroepiandrosterone + Oxygen + [Reduced NADPH---hemoprotein reductase] <=> 7alpha-Hydroxydehydroepiandrosterone + [Oxidized NADPH---hemoprotein reductase] + H2O (R08961, EC 1.14.14.23). Catalysed by cholesterol 7alpha-monooxygenase: 128091418.
Aldosterone => 11beta,21-Dihydroxy-3,20-oxo-5beta-pregnan-18-al. 11beta,21-Dihydroxy-3,20-oxo-5beta-pregnan-18-al + NADP+ <=> Aldosterone + NADPH + H+ (R03713, EC 1.3.1.3). Catalysed by 3-oxo-5-beta-steroid 4-dehydrogenase: AKR1D1.
Cortisone => 17alpha,21-Dihydroxy-5beta-pregnane-3,11,20-trione. 17alpha,21-Dihydroxy-5beta-pregnane-3,11,20-trione + NADP+ <=> Cortisone + NADPH + H+ (R02893, EC 1.3.1.3). Catalysed by 3-oxo-5-beta-steroid 4-dehydrogenase: AKR1D1.
Tetrahydrocorticosterone => 3alpha,21-Dihydroxy-5beta-pregnane-11,20-dione. Tetrahydrocorticosterone + NADP+ <=> 3alpha,21-Dihydroxy-5beta-pregnane-11,20-dione + NADPH + H+ (R04840, EC 1.1.1.146). Catalysed by corticosteroid 11-beta-dehydrogenase isozyme 1: 128088033, 128088034, HSD11B1L.

Modules complete in this genome
Steroid hormone biosynthesis, cholesterol => pregnenolone => progesterone (M00107)
C19/C18-Steroid hormone biosynthesis, pregnenolone => androstenedione => estrone (M00110)
C19-Steroid hormone biosynthesis, pregnenolone => testosterone => dihydrotestosterone (M00976)
